# beta-Lactam resistance - Thiomicrorhabdus xiamenensis
KEGG pathway txa01501
Organism: Thiomicrorhabdus xiamenensis (Prokaryotes > Bacteria > other Gammaproteobacteria > Thiomicrorhabdus)
The steps and any description are KEGG's general ones. This genome's genes are matched to them by orthology.
Class: Human Diseases > Drug resistance: antimicrobial

Interactions and regulation (reference wiring, genes placed by orthology)
- bla inhibits beta-Lactam antibiotics.
- beta-Lactam antibiotics inhibits HQN79_11240 [mrcA], mrdA, HQN79_03495 [ftsI] and the complex of HQN79_00320 [acrB]/HQN79_02910 [acrB]/HQN79_11290 [acrB] + HQN79_00325 [acrA]/HQN79_02905 [acrA]/HQN79_11285 [acrA] + HQN79_01755 [tolC]/HQN79_02900 [tolC]/HQN79_06735 [tolC].

Genes
- nagZ (HQN79_06690): beta-N-acetylhexosaminidase [K01207; EC 3.2.1.52]
- bla (HQN79_00115): class [K17836; EC 3.5.2.6]
- HQN79_00325: efflux RND transporter periplasmic adaptor subunit [K03585]
- HQN79_02905: efflux RND transporter periplasmic adaptor subunit [K03585]
- HQN79_11285: efflux RND transporter periplasmic adaptor subunit [K03585]
- HQN79_00320: multidrug efflux RND transporter permease subunit [K18138]
- HQN79_02910: efflux RND transporter permease subunit [K18138]
- HQN79_11290: efflux RND transporter permease subunit [K18138]
- HQN79_01755: TolC family protein [K12340]
- HQN79_02900: TolC family protein [K12340]
- HQN79_06735: TolC family outer membrane protein [K12340]
- HQN79_11240: penicillin-binding protein 1A [K05366; EC 2.4.99.28, 3.4.16.4]
- mrdA (HQN79_08895): penicillin-binding protein 2 [K05515; EC 3.4.16.4]
- HQN79_03495: penicillin-binding protein 2 [K03587; EC 3.4.16.4]
